Pathway: Peroxisome - Spirosoma endbachense
KEGG pathway senf04146
Organism: Spirosoma endbachense (Prokaryotes > Bacteria > Bacteroidota > Spirosoma)
The steps and any description are KEGG's general ones. This genome's genes are matched to them by orthology.
Class: Cellular Processes > Transport and catabolism

Genes:
GJR95_03630: AMP-binding protein [K01897; EC 6.2.1.3]
GJR95_14870: AMP-binding protein [K01897; EC 6.2.1.3]
GJR95_25910: AMP-binding protein [K01897; EC 6.2.1.3]
GJR95_09495: NADP-dependent isocitrate dehydrogenase [K00031; EC 1.1.1.42]
GJR95_20410: hydroxymethylglutaryl-CoA lyase [K01640; EC 4.1.3.4]
GJR95_12675: catalase [K03781; EC 1.11.1.6]
GJR95_12765: catalase [K03781; EC 1.11.1.6]
GJR95_32210: catalase [K03781; EC 1.11.1.6]
GJR95_01265: superoxide dismutase [K04564; EC 1.15.1.1]
GJR95_10945: superoxide dismutase [K04564; EC 1.15.1.1]
